Folate Metabolism in Gryllotalpicola ginsengisoli DSM 22003
Subsystem of EMBL GEMs Gryllotalpicola ginsengisoli DSM 22003, a genome-scale metabolic model of Gryllotalpicola ginsengisoli DSM 22003. It holds 13 reactions and 12 genes.
The model file names no subsystems; reactions are grouped by the subsystem or pathway that their identifiers have in BiGG, VMH, KEGG or MetaCyc, so a group may be only a fragment of its pathway.

- Glycolaldehyde + H2O + NAD+ → Glycolate + 2 H+ + NADH in the cytosol. Glycolaldehyde dehydrogenase (EC 1.2.1.21), encoded by WP_022881031.1 or WP_022882866.1.
- ATP + 2 Amino 4 hydroxy 6 hydroxymethyl 7 8 dihydropteridine → AMP + H+ + 2 Amino 4 hydroxy 6 hydroxymethyl 7 8 dihydropteridine diphosphate in the cytosol. 2-amino-4-hydroxy-6-hydroxymethyldihydropteridine diphosphokinase, encoded by WP_051142750.1.
- 4-Aminobenzoate + 2 Amino 4 hydroxy 6 hydroxymethyl 7 8 dihydropteridine diphosphate → Dihydropteroate + Diphosphate in the cytosol. Dihydropteroate synthase (EC 2.5.1.15), encoded by WP_027479415.1 or WP_051142750.1 or WP_081416270.1.
- 7,8-Dihydrofolate + NADP+ ⇌ NADPH + Folate in the cytosol. Dihydrofolate reductase, no gene assigned.
- NADPH + Folate → 7,8-Dihydrofolate + NADP+ in the cytosol. Folate reductase (EC 1.5.1.3), encoded by WP_022880913.1.
- 5-Formyltetrahydrofolate + H+ → H2O + 5,10-Methenyltetrahydrofolate in the cytosol. Aminomethyltransferase (EC 2.1.2.10), encoded by WP_022881340.1.
- H2O + 5,10-Methenyltetrahydrofolate ⇌ 10-Formyltetrahydrofolate + H+ in the cytosol. Methenyltetrahydrofolate cyclohydrolase (EC 3.5.4.9), no gene assigned.
- 10-Formyltetrahydrofolate + H2O → Formate + H+ + 5,6,7,8-Tetrahydrofolate in the cytosol. Formyltetrahydrofolate deformylase (EC 3.5.1.10), encoded by WP_022882584.1.
- Glycine + NAD+ + 5,6,7,8-Tetrahydrofolate → CO2 + 5,10-Methylenetetrahydrofolate + NADH + Ammonium in the cytosol. Glycine Cleavage System (EC 2.1.2.10), encoded by WP_022881339.1.
- 5,10-Methylenetetrahydrofolate + NAD+ → 5,10-Methenyltetrahydrofolate + NADH in the cytosol. Methylenetetrahydrofolate dehydrogenase  NAD (EC 1.5.1.15), encoded by WP_022882000.1.
- H2O + 5,10-Methenyltetrahydrofolate → 5-Formyltetrahydrofolate + H+ in the cytosol. Tetrahydrofolate aminomethyltransferase (EC 2.1.2.10), no gene assigned.
- 5-Formyltetrahydrofolate + ATP → ADP + 5,10-Methenyltetrahydrofolate + Phosphate in the cytosol. 5 formethyltetrahydrofolate cyclo ligase (EC 6.3.3.2), encoded by WP_022882467.1.
- 2 H+ + 5,10-Methylenetetrahydrofolate + NADPH → 5-Methyltetrahydrofolate + NADP+ in the cytosol. 5 10 methylenetetrahydrofolatereductase  NADPH (EC 1.5.1.20), encoded by WP_022881807.1.